Terpenoid backbone biosynthesis - Microcoleus vaginatus
KEGG pathway mvag00900
Organism: Microcoleus vaginatus (Prokaryotes > Bacteria > Cyanobacteriota > Microcoleus)
Derived from the reference map by orthology, which does not show that the pathway is active here.
Class: Metabolism > Metabolism of terpenoids and polyketides

C5 isoprenoid biosynthesis, non-mevalonate pathway (module M00096, complete in this genome)
(1) D-Glyceraldehyde 3-phosphate + Pyruvate <=> 1-Deoxy-D-xylulose 5-phosphate. Pyruvate + D-Glyceraldehyde 3-phosphate <=> 1-Deoxy-D-xylulose 5-phosphate + CO2 (R05636, EC 2.2.1.7). Catalysed by 1-deoxy-D-xylulose-5-phosphate synthase: D0A34_03770.
(2) 1-Deoxy-D-xylulose 5-phosphate => 2-C-Methyl-D-erythritol 4-phosphate. 2-C-Methyl-D-erythritol 4-phosphate + NADP+ <=> 1-Deoxy-D-xylulose 5-phosphate + NADPH + H+ (R05688, EC 1.1.1.267). Catalysed by 1-deoxy-D-xylulose-5-phosphate reductoisomerase: D0A34_22515.
(3) 2-C-Methyl-D-erythritol 4-phosphate => 4-(Cytidine 5'-diphospho)-2-C-methyl-D-erythritol. 2-C-Methyl-D-erythritol 4-phosphate + CTP <=> 4-(Cytidine 5'-diphospho)-2-C-methyl-D-erythritol + Diphosphate (R05633, EC 2.7.7.60). Catalysed by 2-C-methyl-D-erythritol 4-phosphate cytidylyltransferase: D0A34_03925.
(4) 4-(Cytidine 5'-diphospho)-2-C-methyl-D-erythritol => 2-Phospho-4-(cytidine 5'-diphospho)-2-C-methyl-D-erythritol. 4-(Cytidine 5'-diphospho)-2-C-methyl-D-erythritol + ATP <=> 2-Phospho-4-(cytidine 5'-diphospho)-2-C-methyl-D-erythritol + ADP (R05634, EC 2.7.1.148). Catalysed by 4-diphosphocytidyl-2-C-methyl-D-erythritol kinase: D0A34_21530.
(5) 2-Phospho-4-(cytidine 5'-diphospho)-2-C-methyl-D-erythritol => 2-C-Methyl-D-erythritol 2,4-cyclodiphosphate. 2-Phospho-4-(cytidine 5'-diphospho)-2-C-methyl-D-erythritol <=> 2-C-Methyl-D-erythritol 2,4-cyclodiphosphate + CMP (R05637, EC 4.6.1.12). Catalysed by 2-C-methyl-D-erythritol 2,4-cyclodiphosphate synthase: D0A34_04245.
(6) 2-C-Methyl-D-erythritol 2,4-cyclodiphosphate => 1-Hydroxy-2-methyl-2-butenyl 4-diphosphate. 2-C-Methyl-D-erythritol 2,4-cyclodiphosphate + 2 Reduced ferredoxin <=> 1-Hydroxy-2-methyl-2-butenyl 4-diphosphate + H2O + 2 Oxidized ferredoxin (R08689, EC 1.17.7.1). Catalysed by (E)-4-hydroxy-3-methylbut-2-enyl-diphosphate synthase: ispG (D0A34_06475). Alternatively: 1-Hydroxy-2-methyl-2-butenyl 4-diphosphate + H2O + Oxidized flavodoxin <=> 2-C-Methyl-D-erythritol 2,4-cyclodiphosphate + Reduced flavodoxin (R10859, EC 1.17.7.3). Catalysed by (E)-4-hydroxy-3-methylbut-2-enyl-diphosphate synthase: ispG.
(7) 1-Hydroxy-2-methyl-2-butenyl 4-diphosphate => Isopentenyl diphosphate. 1-Hydroxy-2-methyl-2-butenyl 4-diphosphate + 2 Reduced ferredoxin + 2 H+ <=> Isopentenyl diphosphate + 2 Oxidized ferredoxin + H2O (R05884, EC 1.17.7.4). Catalysed by 4-hydroxy-3-methylbut-2-en-1-yl diphosphate reductase: D0A34_13300.
(8) Isopentenyl diphosphate <=> Dimethylallyl diphosphate (R01123, EC 5.3.3.2). Catalysed by isopentenyl-diphosphate Delta-isomerase: D0A34_03495.

C10-C20 isoprenoid biosynthesis, bacteria (module M00364, complete in this genome)
(1) Dimethylallyl diphosphate + Isopentenyl diphosphate => Geranyl diphosphate. Dimethylallyl diphosphate + Isopentenyl diphosphate <=> Diphosphate + Geranyl diphosphate (R01658, EC 2.5.1.1). Catalysed by geranylgeranyl diphosphate synthase, type II: D0A34_27135.
(2) Geranyl diphosphate + Isopentenyl diphosphate => trans,trans-Farnesyl diphosphate. Geranyl diphosphate + Isopentenyl diphosphate <=> Diphosphate + trans,trans-Farnesyl diphosphate (R02003, EC 2.5.1.10). Catalysed by geranylgeranyl diphosphate synthase, type II: D0A34_27135.
(3) trans,trans-Farnesyl diphosphate + Isopentenyl diphosphate => Geranylgeranyl diphosphate. trans,trans-Farnesyl diphosphate + Isopentenyl diphosphate <=> Diphosphate + Geranylgeranyl diphosphate (R02061, EC 2.5.1.29). Catalysed by geranylgeranyl diphosphate synthase, type II: D0A34_27135.

Further reactions
* Acetyl-CoA <=> Acetoacetyl-CoA. 2 Acetyl-CoA <=> CoA + Acetoacetyl-CoA (R00238, EC 2.3.1.9). Catalysed by acetyl-CoA C-acetyltransferase: D0A34_26815.
* trans-Anhydromevalonate 5-phosphate => Isopentenyl phosphate. trans-Anhydromevalonate 5-phosphate <=> Isopentenyl phosphate + CO2 (R12895, EC 4.1.1.126). Catalysed by flavin prenyltransferase: D0A34_10775.
* 1-Hydroxy-2-methyl-2-butenyl 4-diphosphate => Dimethylallyl diphosphate. Dimethylallyl diphosphate + 2 Oxidized ferredoxin + H2O <=> 1-Hydroxy-2-methyl-2-butenyl 4-diphosphate + 2 Reduced ferredoxin + 2 H+ (R08210, EC 1.17.7.4). Catalysed by 4-hydroxy-3-methylbut-2-en-1-yl diphosphate reductase: D0A34_13300.
* Geranyl diphosphate => all-trans-Nonaprenyl diphosphate. Geranyl diphosphate + 7 Isopentenyl diphosphate <=> all-trans-Nonaprenyl diphosphate + 7 Diphosphate (R09250, EC 2.5.1.84). Catalysed by all-trans-nonaprenyl-diphosphate synthase: sds (D0A34_10925).
* trans,trans-Farnesyl diphosphate => di-trans,poly-cis-Undecaprenyl diphosphate. trans,trans-Farnesyl diphosphate + 8 Isopentenyl diphosphate <=> di-trans,poly-cis-Undecaprenyl diphosphate + 8 Diphosphate (R06447, EC 2.5.1.31). Catalysed by undecaprenyl diphosphate synthase: D0A34_16935.
* Geranylgeranyl diphosphate => Phytyl diphosphate. Geranylgeranyl diphosphate + 3 H+ + 3 NADPH <=> Phytyl diphosphate + 3 NADP+ (R02063, EC 1.3.1.83). Catalysed by geranylgeranyl diphosphate/geranylgeranyl-bacteriochlorophyllide a reductase: chlP (D0A34_25150).
* Geranylgeranyl diphosphate => all-trans-Nonaprenyl diphosphate. Geranylgeranyl diphosphate + 5 Isopentenyl diphosphate <=> all-trans-Nonaprenyl diphosphate + 5 Diphosphate (R09251, EC 2.5.1.85). Catalysed by all-trans-nonaprenyl-diphosphate synthase: sds.

Modules complete in this genome
* C10-C20 isoprenoid biosynthesis, bacteria (M00364)
* C5 isoprenoid biosynthesis, non-mevalonate pathway (M00096)
